Organism: Megamonas hypermegale. Proteins placed by automatic annotation (unreviewed entries).

Sub-pathway: isocitrate from oxaloacetate
Step 1 of 2: citrate synthase (unknown stereospecificity) (EC 2.3.3.16); citrate (Si)-synthase (EC 2.3.3.1). Genes: gltA (SAMEA4364220_01799, A0A239U0H3)
  oxaloacetate + acetyl-CoA + H2O = citrate + CoA + H(+) [RHEA:16845]

Sub-pathway: succinate from succinyl-CoA (ligase route)
Step 1 of 1: succinate--CoA ligase (ADP-forming) (EC 6.2.1.5); succinate--CoA ligase (GDP-forming) (EC 6.2.1.4). Genes: sucD (SAMEA4364220_00179, A0A239T9S6), sucC (SAMEA4364220_00178, A0A239TAY8)
  succinate + ATP + CoA = succinyl-CoA + ADP + phosphate [RHEA:17661]
  GTP + succinate + CoA = succinyl-CoA + GDP + phosphate [RHEA:22120]

Not placed at a step:
Other members. Genes: dmdA_1 (SAMEA4364220_01798, A0A239U0P0)

Pathway: tricarboxylic acid cycle (carbohydrate metabolism) in Megamonas hypermegale.
